A KEGG organism pathway
Organism: Fusarium venenatum (Eukaryotes > Fungi > Ascomycetes > Sordariomycetes)
Derived from the reference map by orthology, which does not show that the pathway is active here.

## Reaction sequence 1
Step 1: Acetyl-CoA <=> Acetoacetyl-CoA. 2 Acetyl-CoA <=> CoA + Acetoacetyl-CoA (R00238, EC 2.3.1.9). Catalysed by acetyl-CoA C-acetyltransferase: FVRRES_09208, FVRRES_13446.
Step 2: Acetoacetyl-CoA + Acetyl-CoA => (S)-3-Hydroxy-3-methylglutaryl-CoA. (S)-3-Hydroxy-3-methylglutaryl-CoA + CoA <=> Acetyl-CoA + H2O + Acetoacetyl-CoA (R01978, EC 2.3.3.10). Catalysed by hydroxymethylglutaryl-CoA synthase: FVRRES_13514.
Step 3: (S)-3-Hydroxy-3-methylglutaryl-CoA => (R)-Mevalonate. (R)-Mevalonate + CoA + 2 NADP+ <=> (S)-3-Hydroxy-3-methylglutaryl-CoA + 2 NADPH + 2 H+ (R02082, EC 1.1.1.34). Catalysed by hydroxymethylglutaryl-CoA reductase (NADPH): FVRRES_13590.
Step 4: (R)-Mevalonate => (R)-5-Phosphomevalonate. ATP + (R)-Mevalonate <=> ADP + (R)-5-Phosphomevalonate (R02245, EC 2.7.1.36). Catalysed by mevalonate kinase: FVRRES_09493.
Step 5: (R)-5-Phosphomevalonate => (R)-5-Diphosphomevalonate. ATP + (R)-5-Phosphomevalonate <=> ADP + (R)-5-Diphosphomevalonate (R03245, EC 2.7.4.2). Catalysed by phosphomevalonate kinase: FVRRES_12965.
Step 6: (R)-5-Diphosphomevalonate => Isopentenyl diphosphate. ATP + (R)-5-Diphosphomevalonate <=> ADP + Orthophosphate + Isopentenyl diphosphate + CO2 (R01121, EC 4.1.1.33). Catalysed by diphosphomevalonate decarboxylase: FVRRES_03886.
Step 7: Isopentenyl diphosphate <=> Dimethylallyl diphosphate (R01123, EC 5.3.3.2). Catalysed by isopentenyl-diphosphate Delta-isomerase: FVRRES_12990.

## Reaction sequence 2
Step 1: Dimethylallyl diphosphate + Isopentenyl diphosphate => Geranyl diphosphate. Dimethylallyl diphosphate + Isopentenyl diphosphate <=> Diphosphate + Geranyl diphosphate (R01658, EC 2.5.1.1). Catalysed by farnesyl diphosphate synthase: FVRRES_11524; geranylgeranyl diphosphate synthase, type III: FVRRES_03520, FVRRES_07636.
Step 2: Geranyl diphosphate + Isopentenyl diphosphate => trans,trans-Farnesyl diphosphate. Geranyl diphosphate + Isopentenyl diphosphate <=> Diphosphate + trans,trans-Farnesyl diphosphate (R02003, EC 2.5.1.10). Catalysed by farnesyl diphosphate synthase: FVRRES_11524; geranylgeranyl diphosphate synthase, type III: FVRRES_03520, FVRRES_07636.
Step 3: trans,trans-Farnesyl diphosphate + Isopentenyl diphosphate => Geranylgeranyl diphosphate. trans,trans-Farnesyl diphosphate + Isopentenyl diphosphate <=> Diphosphate + Geranylgeranyl diphosphate (R02061, EC 2.5.1.29). Catalysed by geranylgeranyl diphosphate synthase, type III: FVRRES_03520, FVRRES_07636.

## Further reactions
* trans-Anhydromevalonate 5-phosphate => Isopentenyl phosphate. trans-Anhydromevalonate 5-phosphate <=> Isopentenyl phosphate + CO2 (R12895, EC 4.1.1.126). Catalysed by flavin prenyltransferase: FVRRES_04321, FVRRES_11089.
* trans,trans-Farnesyl diphosphate => ditrans,polycis-Polyprenyl diphosphate. trans,trans-Farnesyl diphosphate + n Isopentenyl diphosphate <=> ditrans,polycis-Polyprenyl diphosphate + n Diphosphate (R05556, EC 2.5.1.87). Catalysed by ditrans,polycis-polyprenyl diphosphate synthase: FVRRES_00442; dehydrodolichyl diphosphate syntase complex subunit NUS1: FVRRES_01543.
* trans,trans-Farnesyl diphosphate => all-trans-Hexaprenyl diphosphate. trans,trans-Farnesyl diphosphate + 3 Isopentenyl diphosphate <=> all-trans-Hexaprenyl diphosphate + 3 Diphosphate (R09245, EC 2.5.1.83). Catalysed by hexaprenyl diphosphate synthase: FVRRES_10316.
* trans,trans-Farnesyl diphosphate => S-Farnesyl protein. trans,trans-Farnesyl diphosphate + Protein-cysteine <=> S-Farnesyl protein + Diphosphate (R09844, EC 2.5.1.58). Catalysed by protein farnesyltransferase subunit beta: FVRRES_05417; protein farnesyltransferase/geranylgeranyltransferase type-1 subunit alpha: FVRRES_09492.
* S-Farnesyl protein => Protein C-terminal S-farnesyl-L-cysteine. S-Farnesyl protein + H2O <=> Protein C-terminal S-farnesyl-L-cysteine + Peptide (R09845, EC 3.4.24.84). Catalysed by STE24 endopeptidase: FVRRES_09480; intramembrane prenyl-peptidase: FVRRES_03027.
* Protein C-terminal S-farnesyl-L-cysteine => Protein C-terminal S-farnesyl-L-cysteine methyl ester. S-Adenosyl-L-methionine + Protein C-terminal S-farnesyl-L-cysteine <=> S-Adenosyl-L-homocysteine + Protein C-terminal S-farnesyl-L-cysteine methyl ester (R04496, EC 2.1.1.100). Catalysed by protein-S-isoprenylcysteine O-methyltransferase: FVRRES_11402.
* Farnesylcysteine => 2-trans,6-trans-Farnesal. Farnesylcysteine + Oxygen + H2O <=> 2-trans,6-trans-Farnesal + L-Cysteine + Hydrogen peroxide (R09562, EC 1.8.3.5, 1.8.3.6). Catalysed by prenylcysteine oxidase / farnesylcysteine lyase: FVRRES_09638.
* Geranylgeranyl diphosphate => all-trans-Hexaprenyl diphosphate. Geranylgeranyl diphosphate + 2 Isopentenyl diphosphate <=> all-trans-Hexaprenyl diphosphate + 2 Diphosphate (R09246, EC 2.5.1.82). Catalysed by hexaprenyl diphosphate synthase: FVRRES_10316.

The pathway described above: Terpenoid backbone biosynthesis - Fusarium venenatum
KEGG pathway fvn00900
Class: Metabolism > Metabolism of terpenoids and polyketides

Terpenoids, also known as isoprenoids, are a large class of natural products consisting of isoprene (C5) units. There are two biosynthetic pathways, the mevalonate pathway and the non-mevalonate pathway or the MEP/DOXP pathway, for the terpenoid building blocks: isopentenyl diphosphate (IPP) and dimethylallyl diphosphate (DMAPP). The action of prenyltransferases then generates higher-order building blocks: geranyl diphosphate (GPP), farsenyl diphosphate (FPP), and geranylgeranyl diphosphate (GGPP), which are the precursors of monoterpenoids (C10), sesquiterpenoids (C15), and diterpenoids (C20), respectively. Condensation of these building blocks gives rise to the precursors of sterols (C30) and carotenoids (C40). The MEP/DOXP pathway is absent in higher animals and fungi, but in green plants the MEP/DOXP and mevalonate pathways co-exist in separate cellular compartments. The MEP/DOXP pathway, operating in the plastids, is responsible for the formation of essential oil monoterpenes and linalyl acetate, some sesquiterpenes, diterpenes, and carotenoids and phytol. The mevalonate pathway, operating in the cytosol, gives rise to triterpenes, sterols, and most sesquiterpenes.

## Modules complete in this genome
* C10-C20 isoprenoid biosynthesis, non-plant eukaryotes (M00367)
* C5 isoprenoid biosynthesis, mevalonate pathway (M00095)
